[NiFe] hydrogenase maturation in Streptomyces auratus AGR0001

Class: Protein modification. Proteins placed by automatic annotation (unreviewed entries).

Member. Genes: hypF (SU9_031915, A0A8B1PGS9)
  C-terminal L-cysteinyl-[HypE protein] + carbamoyl phosphate + ATP + H2O = C-terminal S-carboxamide-L-cysteinyl-[HypE protein] + AMP + phosphate + diphosphate + H(+) [RHEA:55636]
